Endocytosis - Tribolium castaneum (red flour beetle)
KEGG pathway tca04144
Organism: Tribolium castaneum (red flour beetle) (Eukaryotes > Animals > Insects > Coleoptera)
Derived from the reference map by orthology, which does not show that the pathway is active here.
Class: Cellular Processes > Transport and catabolism

[Interactions and regulation (reference wiring, genes placed by orthology)]
- babo phosphorylates Smox.
- The complex of EndoA/EndoB + Cbl binds Egfr/DFR1.
- The complex of lqf + Eps-15 binds Egfr/DFR1.
- Cbl group (Cbl, Nedd4, Traf6, elgi, Smurf, Su(dx), 664204 [MDM2], 661188 [SMURF]) ubiquitinates Egfr/DFR1.
- Vps45 binds Rbsn-5.
- Rbsn-5 binds 660971 [EHD1]/664181 [EHD1].
- 660971 [EHD1]/664181 [EHD1] binds Rip11.
- Rip11 binds Rab11/103315064 [RAB11A].
- Vps60 binds Vps4/663681 [VPS4].
- Vps4/663681 [VPS4] binds Vta1.
- 660280 [CHMP7] binds shrb/658368 [CHMP4A_B].
- shrb/658368 [CHMP4A_B] binds ALiX.
- Chmp1 binds the complex of Vps4/663681 [VPS4] + Vta1 and Vps2/CHMP2B.
- Hrs binds Stam.
- Mvb12 binds ALiX.

[Genes]
- Arf51F (656068): ADP-ribosylation factor 6 [K07941]
- PIP5K59B (663424): phosphatidylinositol 4-phosphate 5-kinase type-1 alpha [K00889; EC 2.7.1.68]
- Pld (658196): phospholipase D2 [K01115; EC 3.1.4.4]
- shi (657469): dynamin [K01528; EC 3.6.5.5]
- Chc (656193): clathrin heavy chain [K04646]
- AP-2alpha (660011): AP-2 complex subunit alpha [K11824]
- AP-2mu (661816): AP-2 complex subunit mu [K11826]
- AP-2sigma (664376): AP-2 complex subunit sigma [K11827]
- babo (659969): TGF-beta receptor type-1 [K04674; EC 2.7.11.30]
- Sara (662938): zinc finger FYVE domain-containing protein 9 [K04679]
- Smox (662450): mothers against decapentaplegic homolog 3 [K23605]
- Egfr (660037): epidermal growth factor receptor [K04361; EC 2.7.10.1]
- DFR1 (659434): fibroblast growth factor receptor homolog 1 [K05093; EC 2.7.10.1]
- Cbl (656167): E3 ubiquitin-protein ligase CBL [K04707; EC 2.3.2.27]
- EndoA (661913): endophilin-A [K11247]
- EndoB (662512): endophilin-B1 [K11248]
- Amph (654908): myc box-dependent-interacting protein 1 [K12562]
- lqf (660738): epsin-1 [K12471]
- Eps-15 (655816): epidermal growth factor receptor substrate 15-like 1 [K12472]
- spartin (664291): protein spartin [K19366]
- Nedd4 (663811): E3 ubiquitin-protein ligase Nedd-4 [K10591; EC 2.3.2.26]
- 664204: E3 ubiquitin-protein ligase Mdm2-like [K06643; EC 2.3.2.27]
- Traf6 (661716): TNF-receptor-associated factor 2 [K03175; EC 2.3.2.27]
- elgi (661626): E3 ubiquitin-protein ligase NRDP1 [K11981; EC 2.3.2.27]
- 661188: hexosaminidase D [K04678; EC 2.3.2.26]
- Smurf (103314102): E3 ubiquitin-protein ligase SMURF2 [K04678; EC 2.3.2.26]
- Su(dx) (662990): E3 ubiquitin-protein ligase Su(dx) [K05633; EC 2.3.2.26]
- 662322: low density lipoprotein receptor adapter protein 1 [K12474]
- Dab (657276): protein disabled [K12475]
- Gprk1 (654946): G protein-coupled receptor kinase 1 [K00910; EC 2.7.11.15]
- Gprk2 (656376): G protein-coupled receptor kinase 2 [K08291; EC 2.7.11.16]
- krz (661293): kurtz [K04439]
- 103314898: phosrestin-2 [K04439]
- WASp (659462): neural Wiskott-Aldrich syndrome protein [K23612]
- Arp2 (660637): actin-related protein 2 [K17260]
- Arp3 (662601): actin-related protein 3 [K18584]
- Arpc1 (660264): actin-related protein 2/3 complex subunit 1A [K05757]
- 658062: probable actin-related protein 2/3 complex subunit 2 [K05758]
- Arpc2 (103314009): actin-related protein 2/3 complex subunit 2 [K05758]
- 662851: actin-related protein 2/3 complex subunit 3 [K05756]
- Arpc4 (655135): actin-related protein 2/3 complex subunit 4 [K05755]
- Arpc5 (659386): actin-related protein 2/3 complex subunit 5 [K05754]
- 656451: heat shock 70 kDa protein II [K03283]
- hsp68a (100142317): heat shock protein 68a [K03283]
- 655234: heat shock protein TC005094 [K03283]
- 657158: heat shock 70 kDa protein cognate 4 [K03283]
- 663293: heat shock protein 70 A1 [K03283]
- hsp68b (100142517): heat shock protein 68b [K03283]
- 659796: heat shock 70 kDa protein [K03283]
- 664101: heat shock 70 kDa protein [K03283]
- 100142620: heat shock cognate 71 kDa protein [K03283]
- Hsc70-2 (662326): heat shock 70 kDa protein cognate 2 [K03283]
- SWIP (657129): WASH complex subunit 7 [K18465]
- Strump (659276): WASH complex subunit strumpellin [K18464]
- FAM21 (657973): WASH complex subunit FAM21A [K18462]
- wash (656555): WAS protein family homolog 1 [K18461]
- CCDC53 (662469): WASH complex subunit CCDC53 homolog [K18463]
- cpa (663021): F-actin-capping protein subunit alpha [K10364]
- cpb (660190): F-actin-capping protein subunit beta [K10365]
- Vps29 (657576): vacuolar protein sorting-associated protein 29 [K18467]
- Vps26 (661765): vacuolar protein sorting-associated protein 26B-like [K18466]
- Vps35 (656025): vacuolar protein sorting-associated protein 35 [K18468]
- Snx3 (663140): sorting nexin-12 [K17918]
- 658263: STAM-binding protein-like [K11866; EC 3.4.19.12]
- Rab7 (659109): RAB7A, member RAS oncogene family [K07897; EC 3.6.5.2]
- Hrs (656221): hepatocyte growth factor-regulated tyrosine kinase substrate [K12182]
- Stam (661880): signal transducing adapter molecule 2 [K04705]
- TSG101 (661457): tumor susceptibility gene 101 protein [K12183]
- Mvb12 (657216): multivesicular body subunit 12A [K12186]
- Vps28 (663909): vacuolar protein sorting-associated protein 28 homolog [K12184]
- Vps37B (660606): vacuolar protein sorting-associated protein 37C [K12185]
- 657800: vacuolar protein sorting-associated protein 37A [K12185]
- lsn (659382): vacuolar-sorting protein SNF8 [K12188]
- Vps36 (662793): vacuolar protein-sorting-associated protein 36 [K12190]
- Vps25 (663158): vacuolar protein-sorting-associated protein 25 [K12189]
- Vps20 (659115): charged multivesicular body protein 6-B [K12195]
- 658368: charged multivesicular body protein 4b [K12194]
- shrb (658514): charged multivesicular body protein 4b [K12194]
- Vps24 (657434): charged multivesicular body protein 3 [K12193]
- Vps2 (664076): charged multivesicular body protein 2a [K12191]
- CHMP2B (662276): charged multivesicular body protein 2b [K12192]
- 660280: charged multivesicular body protein 7 [K15053]
- 663681: suppressor protein of bem1/bed5 double mutants [K12196]
- Vps4 (656502): vacuolar sorting protein 4 [K12196]
- Vta1 (658866): vacuolar protein sorting-associated protein VTA1 homolog [K12199]
- Chmp1 (659781): charged multivesicular body protein 1b [K12197]
- Vps60 (656734): charged multivesicular body protein 5 [K12198]
- Ist1 (655822): IST1 homolog [K19476]
- ALiX (661828): programmed cell death 6-interacting protein [K12200]
- 662378: maspardin [K19367]
- Lerp (655827): cation-independent mannose-6-phosphate receptor [K06564]
- mus312 (664349): sorting nexin-2 [K17917]
- Snx6 (657707): sorting nexin-6 [K17920]
- Src64B (656565): tyrosine-protein kinase Src64B [K05704; EC 2.7.10.2]
- 661700: ras-like GTP-binding protein Rho1 [K04513]
- Rho1 (663337): Ras-like GTP-binding protein Rho1 [K04513]
- 663316: ras-like GTP-binding protein rhoA [K04513]
- Rab5 (100141572): Rab-protein 5 [K07888]
- 661647: ras-related protein Rab-5A-like [K07889]
- Rbpn-5 (660676): rab GTPase-binding effector protein 1 [K12480]
- Rbsn-5 (662552): rabenosyn-5 [K12481]
- 658851: RUN and FYVE domain-containing protein 2 [K12482]
- 660971: EH domain-containing protein 3-like [K12483]
- 664181: EH domain-containing protein 1 [K12483]
- Vps45 (658823): vacuolar protein sorting-associated protein 45 [K12479]
- 658995: sorting nexin-4 [K17919]
- Rab10 (664117): ras-related protein Rab-10 [K07903]
- Rab8 (660542): ras-related protein Rab-8A [K07901]
- Rab35 (660333): ras-related protein Rab-35 [K07876]
- Rab11 (662033): Rab-protein 11 [K07904]
- 103315064: uncharacterized LOC103315064 [K07904]
- Rip11 (659855): rab11 family-interacting protein 1 [K12484]
- Khc (662208): kinesin 1 [K10396; EC 5.6.1.3]
- nuf (663942): rab11 family-interacting protein 4 [K12485]
- 661284: partitioning defective 3 homolog B [K04237]
- par-6 (663154): partitioning defective 6 homolog beta [K06093]
- aPKC (663080): atypical protein kinase C [K06069; EC 2.7.11.13]
- 103314925: cell division control protein 42 homolog [K04393]
- 657937: cdc42 homolog [K04393]
- 662941: stromal membrane-associated protein 1 [K12486]
- Git (655641): ARF GTPase-activating protein GIT2 [K12487]
- Asap (656708): arf-GAP with SH3 domain, ANK repeat and PH domain-containing protein 2 [K12488]
- CenB1A (664089): arf-GAP with coiled-coil, ANK repeat and PH domain-containing protein 2 [K12489]
- CenG1A (658407): centaurin-gamma-1A [K12491]
- ArfGAP1 (656091): ADP-ribosylation factor GTPase-activating protein 1 [K12492]
- ArfGAP3 (663526): ADP-ribosylation factor GTPase-activating protein 2 [K12493]
- Efa6 (657863): PH and SEC7 domain-containing protein 1 [K12494]
- siz (661353): IQ motif and SEC7 domain-containing protein 1 [K12495]
- step (657980): cytohesin-1 [K18441]
- Sec71 (661541): brefeldin A-inhibited guanine nucleotide-exchange protein 1 [K18442]
- garz (655455): Golgi-specific brefeldin A-resistance guanine nucleotide exchange factor 1 [K18443]
- Arf79F (656788): ADP-ribosylation factor 1 [K07937]
- Arf102F (656981): ADP-ribosylation factor 2 [K07939]
